MapMan bin: Protein modification > phosphorylation > AGC protein kinase superfamily > protein kinase (AGC-VIII)
Species: Spirodela polyrhiza
Database: MapMan bin assignment (PLAZA 5.0)
Identifier: 18.4.6.5
Parent bin: Protein modification > phosphorylation > AGC protein kinase superfamily

Genes assigned to this bin (13):
- Spipo8G0019600
- Spipo4G0068300
- Spipo21G0004400
- Spipo12G0018800
- Spipo5G0013700
- Spipo32G0011800
- Spipo13G0001500
- Spipo23G0029400
- Spipo5G0021300
- Spipo12G0034700
- Spipo1G0113900
- Spipo17G0007800
- Spipo0G0007600
